Glycosphingolipid biosynthesis - ganglio series - Syngnathus scovelli (Gulf pipefish)
KEGG pathway sscv00604
Organism: Syngnathus scovelli (Gulf pipefish) (Eukaryotes > Animals > Fishes > other Teleostei)
Derived from the reference map by orthology, which does not show that the pathway is active here.
Class: Metabolism > Glycan biosynthesis and metabolism

[Glycosphingolipid biosynthesis, ganglio series, LacCer => GT3 (module M00069, complete in this genome)]
Step 1: Lactosylceramide => GM3. CMP-N-acetylneuraminate + Lactosylceramide <=> CMP + GM3 (R05937, EC 2.4.3.9). Catalysed by lactosylceramide alpha-2,3-sialyltransferase (sialyltransferase 9): st3gal5 (125977633).
Step 2: GM3 => GD3. CMP-N-acetylneuraminate + GM3 <=> CMP + GD3 (R05940, EC 2.4.3.8). Catalysed by alpha-N-acetylneuraminate alpha-2,8-sialyltransferase (sialyltransferase 8A): st8sia1 (125992241).
Step 3: GD3 => GT3. CMP-N-acetylneuraminate + GD3 <=> CMP + GT3 (R05947, EC 2.4.3.8). Catalysed by alpha-N-acetyl-neuraminate alpha-2,8-sialyltransferase (sialyltransferase 8E): st8sia5 (125979565); alpha-N-acetylneuraminate alpha-2,8-sialyltransferase (sialyltransferase 8A): st8sia1.

[Further reactions]
  Lactosylceramide => GA2. UDP-N-acetyl-D-galactosamine + Lactosylceramide <=> UDP + GA2 (R05938, EC 2.4.1.92). Catalysed by (N-Acetylneuraminyl)-galactosylglucosylceramide N-acetylgalactosaminyltransferase: b4galnt1b (125976677), b4galnt1a (125988023).
  GA2 => Asialo-GM1. UDP-D-galactose + GA2 <=> UDP + Asialo-GM1 (R05956, EC 2.4.1.62). Catalysed by ganglioside galactosyltransferase: b3galt4 (125988456).
  Asialo-GM1 => GM1b. CMP-N-acetylneuraminate + Asialo-GM1 <=> CMP + GM1b (R05957, EC 2.4.3.2). Catalysed by beta-galactoside alpha-2,3-sialyltransferase (sialyltransferase 4A): 125986794; beta-galactoside alpha-2,3-sialyltransferase (sialyltransferase 4B): st3gal2 (125970632).
  GM1b => GD1c. CMP-N-acetylneuraminate + GM1b <=> CMP + GD1c (R05958). Catalysed by alpha-N-acetyl-neuraminate alpha-2,8-sialyltransferase (sialyltransferase 8E): st8sia5.
  GM1b => GD1a. CMP-N-acetylneuraminate + GM1b <=> CMP + GD1a (R05959, EC 2.4.3.7). Catalysed by N-acetylgalactosaminide alpha-2,6-sialyltransferase (sialyltransferase 7C): st6galnac3 (125984705); N-acetylgalactosaminide alpha-2,6-sialyltransferase (sialyltransferase 7D): st6galnac4 (125979775); N-acetylgalactosaminide alpha-2,6-sialyltransferase (sialyltransferase 7E): st6galnac5a (125984703), 125973292; N-acetylgalactosaminide alpha-2,6-sialyltransferase (sialyltransferase 7F): st6galnac6 (125979772), 125980109.
  GM3 => GM2. UDP-N-acetyl-D-galactosamine + GM3 <=> UDP + GM2 (R05939, EC 2.4.1.92). Catalysed by (N-Acetylneuraminyl)-galactosylglucosylceramide N-acetylgalactosaminyltransferase: b4galnt1b, b4galnt1a.
  GM2 => GM1. UDP-D-galactose + GM2 <=> UDP + GM1 (R05941, EC 2.4.1.62). Catalysed by ganglioside galactosyltransferase: b3galt4.
  GM1 => GD1a. CMP-N-acetylneuraminate + GM1 <=> CMP + GD1a (R05942, EC 2.4.3.2). Catalysed by beta-galactoside alpha-2,3-sialyltransferase (sialyltransferase 4A): 125986794; beta-galactoside alpha-2,3-sialyltransferase (sialyltransferase 4B): st3gal2.
  GD1a => GT1a. CMP-N-acetylneuraminate + GD1a <=> CMP + GT1a (R05943, EC 2.4.3.-). Catalysed by alpha-N-acetyl-neuraminate alpha-2,8-sialyltransferase (sialyltransferase 8E): st8sia5.
  GD1a => GT1aalpha. CMP-N-acetylneuraminate + GD1a <=> CMP + GT1aalpha (R05945). Catalysed by N-acetylgalactosaminide alpha-2,6-sialyltransferase (sialyltransferase 7F): st6galnac6, 125980109.
  GM1 => GM2. GM1 + H2O <=> GM2 + D-Galactose (R06010, EC 3.2.1.23). Catalysed by beta-galactosidase: glb1 (125969280).
  GM2 => GM3. GM2 + H2O <=> GM3 + N-Acetyl-D-galactosamine (R06004, EC 3.2.1.52). Catalysed by hexosaminidase: hexb (125979287).
  GD3 => GD2. UDP-N-acetyl-D-galactosamine + GD3 <=> UDP + GD2 (R05946, EC 2.4.1.92). Catalysed by (N-Acetylneuraminyl)-galactosylglucosylceramide N-acetylgalactosaminyltransferase: b4galnt1b, b4galnt1a.
  GD2 => GD1b. UDP-D-galactose + GD2 <=> UDP + GD1b (R05948, EC 2.4.1.62). Catalysed by ganglioside galactosyltransferase: b3galt4.
  GD1b => GT1b. CMP-N-acetylneuraminate + GD1b <=> CMP + GT1b (R05949, EC 2.4.3.2). Catalysed by beta-galactoside alpha-2,3-sialyltransferase (sialyltransferase 4A): 125986794; beta-galactoside alpha-2,3-sialyltransferase (sialyltransferase 4B): st3gal2.
  GT1b => GQ1b. CMP-N-acetylneuraminate + GT1b <=> CMP + GQ1b (R05950, EC 2.4.99.-). Catalysed by alpha-N-acetyl-neuraminate alpha-2,8-sialyltransferase (sialyltransferase 8E): st8sia5.
  GT1b => GQ1balpha. CMP-N-acetylneuraminate + GT1b <=> CMP + GQ1balpha (R05951). Catalysed by N-acetylgalactosaminide alpha-2,6-sialyltransferase (sialyltransferase 7F): st6galnac6, 125980109.
  GT3 => GT2. UDP-N-acetyl-D-galactosamine + GT3 <=> UDP + GT2 (R05952, EC 2.4.1.92). Catalysed by (N-Acetylneuraminyl)-galactosylglucosylceramide N-acetylgalactosaminyltransferase: b4galnt1b, b4galnt1a.
  GT2 => GT1c. UDP-D-galactose + GT2 <=> UDP + GT1c (R05953, EC 2.4.1.62). Catalysed by ganglioside galactosyltransferase: b3galt4.

[Other genes on the map]
  slc33a1 (125972102): acetyl-coenzyme A transporter 1 [K03372; EC 2.3.1.-]

[Compounds on the reference map, across all species]
Lactosylceramide; GM3; GM2; GM1; GD1a; GT1a; GD3; GD2; GD1b; GT1b; GQ1b; GT3; GT2; GT1c; GQ1c; GP1c; GA2; Asialo-GM1; GM1b; GD1c; GD1a; GT1aalpha; GQ1balpha; GM2alpha; GM1alpha; GD1beta; Fucosyl-GM1; N-Acetylgalactosaminyl GM1b; N-Acetylgalactosaminyl GD1a; 9-O-Acetylated GD3; 9-O-Acetylated GT3

[Modules complete in this genome]
  Glycosphingolipid biosynthesis, ganglio series, LacCer => GT3 (M00069)

[Related pathways]
  Sphingolipid metabolism
